External stimuli response > pathogen > defense mechanisms > systemic acquired resistance (SAR) > regulatory protein (CBP60/SARD)
Pisum sativum, MapMan bin assignment (PLAZA 5.0)

Identifier: 26.9.3.1.4
Parent bin: External stimuli response > pathogen > defense mechanisms > systemic acquired resistance (SAR)

Genes assigned to this bin (10):
- Psat1g208680
- Psat2g119360
- Psat7g011400
- Psat3g013560
- Psat1g022360
- Psat7g011360
- Psat1g036680
- Psat4g056120
- Psat4g011160
- Psat3g013600
